Butanoate metabolism in Virgibacillus salinus

Class: Lipid metabolism. Proteins placed by automatic annotation (unreviewed entries).

Other members. Genes: SAMN05216231_0175 (A0A1H0XSV5), SAMN05216231_0558 (A0A1H0YBS5)
